A KEGG organism pathway
Organism: Neisseria musculi (Prokaryotes > Bacteria > Betaproteobacteria > Neisseria)
Projected from a reference pathway through KEGG orthologs, so not all of it need apply to this organism.

Reaction sequence 1 (genes listed for only part of it):
1) GTP => 2,5-Diamino-6-(5-phospho-D-ribosylamino)pyrimidin-4(3H)-one. GTP + 4 H2O <=> Formate + 2,5-Diamino-6-(5-phospho-D-ribosylamino)pyrimidin-4(3H)-one + 2 Orthophosphate (R00425, EC 3.5.4.25). Catalysed by GTP cyclohydrolase II: ribA (H7A79_0388); 3,4-dihydroxy 2-butanone 4-phosphate synthase / GTP cyclohydrolase II: ribB (H7A79_1324).
2) 2,5-Diamino-6-(5-phospho-D-ribosylamino)pyrimidin-4(3H)-one => 5-Amino-6-(5'-phosphoribosylamino)uracil. 2,5-Diamino-6-(5-phospho-D-ribosylamino)pyrimidin-4(3H)-one + H2O <=> 5-Amino-6-(5'-phosphoribosylamino)uracil + Ammonia (R03459, EC 3.5.4.26). Catalysed by diaminohydroxyphosphoribosylaminopyrimidine deaminase / 5-amino-6-(5-phosphoribosylamino)uracil reductase: ribD (H7A79_1724).
3) 5-Amino-6-(5'-phosphoribosylamino)uracil => 5-Amino-6-(5'-phospho-D-ribitylamino)uracil. 5-Amino-6-(5'-phospho-D-ribitylamino)uracil + NADP+ <=> 5-Amino-6-(5'-phosphoribosylamino)uracil + NADPH + H+ (R03458, EC 1.1.1.193). Catalysed by diaminohydroxyphosphoribosylaminopyrimidine deaminase / 5-amino-6-(5-phosphoribosylamino)uracil reductase: ribD.
4) 5-Amino-6-(5'-phospho-D-ribitylamino)uracil => 5-Amino-6-(1-D-ribitylamino)uracil. Reaction R07280. No gene is listed for this step.
5) New starting compound: D-Ribulose 5-phosphate => L-3,4-Dihydroxybutan-2-one 4-phosphate. D-Ribulose 5-phosphate <=> L-3,4-Dihydroxybutan-2-one 4-phosphate + Formate (R07281, EC 4.1.99.12). Catalysed by 3,4-dihydroxy 2-butanone 4-phosphate synthase / GTP cyclohydrolase II: ribB.
6) 5-Amino-6-(1-D-ribitylamino)uracil + L-3,4-Dihydroxybutan-2-one 4-phosphate => 6,7-Dimethyl-8-(D-ribityl)lumazine. 5-Amino-6-(1-D-ribitylamino)uracil + L-3,4-Dihydroxybutan-2-one 4-phosphate <=> 6,7-Dimethyl-8-(D-ribityl)lumazine + 2 H2O + Orthophosphate (R04457, EC 2.5.1.78). Catalysed by 6,7-dimethyl-8-ribityllumazine synthase: ribH (H7A79_0854).
7) 6,7-Dimethyl-8-(D-ribityl)lumazine => Riboflavin. 2 6,7-Dimethyl-8-(D-ribityl)lumazine <=> Riboflavin + 5-Amino-6-(1-D-ribitylamino)uracil (R00066, EC 2.5.1.9). Catalysed by riboflavin synthase: ribE (H7A79_0367).
8) Riboflavin => FMN. ATP + Riboflavin <=> ADP + FMN (R00549, EC 2.7.1.26). Catalysed by riboflavin kinase / FMN adenylyltransferase: ribF (H7A79_2756).
9) FMN => FAD. ATP + FMN <=> Diphosphate + FAD (R00161, EC 2.7.7.2). Catalysed by riboflavin kinase / FMN adenylyltransferase: ribF.

Further reactions:
FMN => Reduced FMN. Reduced FMN + NAD+ <=> FMN + NADH + H+ (R05705, EC 1.5.1.36, 1.5.1.39). Catalysed by flavin reductase (NADH): hpaC (H7A79_1714); FMN reductase [NAD(P)H]: H7A79_1068.
Dimethylallyl phosphate + Reduced FMN => Prenylated FMNH2. Dimethylallyl phosphate + Reduced FMN <=> Prenylated FMNH2 + Orthophosphate (R11225, EC 2.5.1.129). Catalysed by flavin prenyltransferase: H7A79_0424.
FMN => Reduced FMN. Reduced FMN + NADP+ <=> FMN + NADPH + H+ (R05706, EC 1.5.1.38, 1.5.1.39). Catalysed by FMN reductase (NADPH): H7A79_2041; FMN reductase [NAD(P)H]: H7A79_1068.
Riboflavin => Reduced riboflavin. Reduced riboflavin + NAD+ <=> Riboflavin + NADH + H+ (R09750, EC 1.5.1.36). Catalysed by flavin reductase (NADH): hpaC.
FAD => FADH2. FADH2 + NAD+ <=> FAD + NADH + H+ (R09748, EC 1.5.1.36). Catalysed by flavin reductase (NADH): hpaC.
Dimethylallyl diphosphate => Dimethylallyl phosphate. Dimethylallyl diphosphate + H2O <=> Dimethylallyl phosphate + Orthophosphate (R12896, EC 3.6.1.-). Catalysed by ADP-ribose diphosphatase: H7A79_1677.

Name of this pathway: Riboflavin metabolism - Neisseria musculi
KEGG pathway nmus00740
Class: Metabolism > Metabolism of cofactors and vitamins
